Clusters of the STRING functional association network
Organism: Clostridium ljungdahlii DSM 13528

Domain of unknown function DUF1648, and Transcription regulator HTH, GntR: ADK13545.1, ADK13546.1, ADK15569.1, ADK15570.1, ADK15571.1
Mixed, incl. Glycerolipid metabolism, and Ferritin-like domain: murG1, ADK13945.1, ADK14647.1, ADK15027.1, ADK15028.1, ADK15029.1, mprF, ADK15031.1, ADK15032.1, ADK15560.1, ADK15561.1, ADK15566.1, ADK16269.1, ADK16270.1
Glycerolipid metabolism: murG1, ADK13945.1, ADK14647.1, ADK15031.1, ADK15032.1, ADK15566.1
Mixed, incl. MerR transcriptional regulator, and Aminopeptidase activity: ADK13938.1, ADK14148.1, ADK14149.1, ADK14150.1, ADK14480.1, ADK14503.1, ADK14541.1, ADK14542.1, ADK14583.1, ADK14584.1, ADK14585.1, ADK14586.1, ADK14615.1, ADK14626.1, ADK14805.1, ADK14806.1, ADK14807.1, ADK14811.1, ADK14812.1, ADK14860.1, azoR, ADK15680.1, ADK15799.1, ADK15803.1, ADK15804.1, ADK16107.1, ADK16131.1, ADK16279.1, ADK16328.1, ADK16534.1, ADK16536.1, ADK16537.1, ADK16548.1, ADK16549.1, ADK16551.1, ADK16556.1, ADK16599.1, ADK16600.1, ADK16652.1, ADK16653.1, ADK16902.1, ADK16903.1, ADK16970.1, ADK17031.1, ADK17032.1, ADK17033.1, ADK17034.1, ADK17035.1, ADK17036.1, ADK17037.1
Mixed, incl. MerR transcriptional regulator, and Aminopeptidase activity: ADK13938.1, ADK14150.1, ADK14480.1, ADK14541.1, ADK14542.1, ADK14583.1, ADK14584.1, ADK14585.1, ADK14586.1, ADK14615.1, ADK14626.1, ADK14805.1, ADK14806.1, ADK14807.1, ADK14811.1, ADK14812.1, ADK14860.1, azoR, ADK15680.1, ADK15799.1, ADK15803.1, ADK16107.1, ADK16131.1, ADK16279.1, ADK16328.1, ADK16534.1, ADK16536.1, ADK16537.1, ADK16548.1, ADK16549.1, ADK16551.1, ADK16556.1, ADK16599.1, ADK16600.1, ADK16902.1, ADK16903.1, ADK16970.1, ADK17031.1, ADK17032.1, ADK17033.1, ADK17034.1, ADK17035.1, ADK17036.1, ADK17037.1
Mixed, incl. MerR transcriptional regulator, and YoaP-like: ADK13938.1, ADK14150.1, ADK14480.1, ADK14541.1, ADK14542.1, ADK14583.1, ADK14584.1, ADK14585.1, ADK14586.1, ADK14615.1, ADK14626.1, ADK14811.1, ADK14812.1, ADK14860.1, ADK15680.1, ADK15799.1, ADK15803.1, ADK16107.1, ADK16131.1, ADK16279.1, ADK16328.1, ADK16548.1, ADK16549.1, ADK16551.1, ADK16902.1, ADK16903.1, ADK17032.1, ADK17033.1, ADK17034.1, ADK17035.1, ADK17036.1, ADK17037.1
Mixed, incl. Regulatory factor, effector binding domain superfamily, and YoaP-like: ADK13938.1, ADK14150.1, ADK14480.1, ADK14541.1, ADK14542.1, ADK14583.1, ADK14584.1, ADK14585.1, ADK14586.1, ADK14615.1, ADK14626.1, ADK14811.1, ADK14812.1, ADK14860.1, ADK15680.1, ADK15799.1, ADK15803.1, ADK16107.1, ADK16131.1, ADK16279.1, ADK16328.1, ADK16548.1, ADK16549.1, ADK16551.1, ADK16902.1, ADK16903.1, ADK17035.1
Mixed, incl. YoaP-like, and Peptidase S33: ADK14150.1, ADK14541.1, ADK14542.1, ADK14583.1, ADK14584.1, ADK14585.1, ADK14586.1, ADK14811.1, ADK14812.1, ADK15799.1, ADK15803.1, ADK16107.1, ADK16131.1, ADK16279.1, ADK16328.1, ADK16549.1, ADK16551.1, ADK16902.1, ADK16903.1
Mixed, incl. YoaP-like, and Peptidase S33: ADK14150.1, ADK14541.1, ADK14542.1, ADK14811.1, ADK14812.1, ADK15799.1, ADK15803.1, ADK16107.1, ADK16131.1, ADK16279.1, ADK16328.1, ADK16549.1, ADK16551.1
Mixed, incl. YoaP-like, and Phospholipid methyltransferase: ADK14150.1, ADK15799.1, ADK15803.1, ADK16328.1, ADK16549.1
DNA excision, and BRCT domain: uvrB, uvrA1, uvrC, uvrA2, ligA, pcrA
Regulatory factor, effector binding domain superfamily: ADK13938.1, ADK14480.1, ADK14860.1, ADK15680.1, ADK17035.1
Mixed, incl. Peptidase M28 family, and Multidrug and toxic compound extrusion MepA-like: ADK17032.1, ADK17033.1, ADK17034.1, ADK17036.1, ADK17037.1
Mixed, incl. ATPase regulator activity, and Mor transcription activator: ADK14805.1, ADK14806.1, ADK14807.1, azoR, ADK16970.1, ADK17031.1
VanZ-like, and Calcineurin-like phosphoesterase: ADK14148.1, ADK14503.1, ADK15804.1, ADK16652.1, ADK16653.1
Mixed, incl. ABC-2 membrane transporter-like, and SpoVT / AbrB like domain: ADK15300.1, ADK15301.1, ADK15302.1, ADK15742.1, ADK15743.1, ADK15744.1, ADK15745.1, ADK16567.1, ADK16568.1, ADK16569.1, ADK16570.1, ADK16571.1, ADK16572.1
Mixed, incl. ABC-2 membrane transporter-like, and Resolvase, N terminal domain: ADK16567.1, ADK16568.1, ADK16569.1, ADK16570.1, ADK16571.1, ADK16572.1
Mixed, incl. DNA binding HTH domain, AraC-type, and Transmembrane secretion effector: ADK13171.1, ADK13350.1, ADK13511.1, ADK13551.1, ADK13552.1, ADK13553.1, ADK13554.1, ADK13555.1, ADK14119.1, ADK14270.1, ADK14277.1, ADK14422.1, ADK15308.1, ADK15309.1, ADK15512.1, ADK15513.1, ADK15514.1, ADK15810.1, ADK15981.1, ADK16100.1, ADK16341.1, ADK16543.1, ADK16672.1, ADK16720.1, ADK17092.1
Mixed, incl. Bacilysin exporter BacE, putative, and Transmembrane secretion effector: ADK13350.1, ADK13551.1, ADK13552.1, ADK13553.1, ADK13554.1, ADK13555.1, ADK15512.1, ADK15513.1, ADK15514.1, ADK15810.1, ADK16100.1
DNA replication: dnaX, ADK13231.1, dnaE, ADK13857.1, dnaG, rpoD, ssb1, topA1, ADK14976.1, polC, ADK16664.1, ADK16682.1, ADK17272.1, ssb3
Transmembrane secretion effector, and Bacilysin exporter BacE, putative: ADK13350.1, ADK15512.1, ADK15513.1, ADK15514.1, ADK15810.1, ADK16100.1
Mixed, incl. Bacilysin exporter BacE, putative, and Transcription regulators MarR/SlyA-like: ADK13551.1, ADK13552.1, ADK13553.1, ADK13554.1, ADK13555.1
Mixed, incl. Transcription regulator HTH-like, and Peptidase C26: ADK13171.1, ADK13511.1, ADK14119.1, ADK14270.1, ADK14277.1, ADK14422.1, ADK15981.1, ADK16341.1, ADK16543.1, ADK16672.1, ADK16720.1, ADK17092.1
Transcription regulator HTH-like, and HTH domain AraC-type, conserved site: ADK13171.1, ADK14422.1, ADK15981.1, ADK16341.1, ADK16543.1
DNA polymerase complex, and Exonuclease, RNase T/DNA polymerase III: dnaX, ADK13231.1, dnaE, ADK13857.1, ADK14976.1, ADK16664.1
Mixed, incl. HlyD family secretion protein, and Prevention of phagosomal-lysosomal fusion: ADK13489.1, ADK13490.1, ADK13491.1, ADK13515.1, ADK13516.1, prkA, ADK13518.1, ADK13519.1, ADK13520.1, ADK13521.1, ADK13550.1, ADK13588.1, ADK13589.1, ADK13677.1, ADK13678.1, ADK13829.1, ADK13830.1, ADK13954.1, ADK14494.1, ADK14495.1, ADK14497.1, ADK14498.1, ADK14602.1, ADK14603.1, ADK14604.1, ADK14605.1, ADK14606.1, ADK14612.1, ADK14613.1, ADK14614.1, ADK14870.1, ADK14871.1, ADK14872.1, ADK14873.1, ADK15036.1, ADK15037.1, ADK15286.1, ADK15385.1, ADK15386.1, ADK15387.1, ADK15993.1, ADK16133.1, ADK16544.1, ADK16545.1, ADK16618.1
Mixed, incl. HlyD family secretion protein, and Acriflavin resistance protein: ADK13490.1, ADK13491.1, ADK13515.1, ADK13516.1, prkA, ADK13518.1, ADK13519.1, ADK13520.1, ADK13521.1, ADK13588.1, ADK13589.1, ADK13677.1, ADK13829.1, ADK13830.1, ADK14602.1, ADK14603.1, ADK14604.1, ADK14605.1, ADK14606.1, ADK14612.1, ADK14613.1, ADK14614.1, ADK14870.1, ADK14871.1, ADK14872.1, ADK14873.1, ADK15286.1, ADK15385.1, ADK15386.1, ADK15387.1
Mixed, incl. HlyD family secretion protein, and Acriflavin resistance protein: ADK13490.1, ADK13491.1, ADK13588.1, ADK13589.1, ADK13677.1, ADK13829.1, ADK13830.1, ADK14602.1, ADK14603.1, ADK14604.1, ADK14605.1, ADK14606.1, ADK14612.1, ADK14613.1, ADK14614.1, ADK14870.1, ADK14871.1, ADK14872.1, ADK14873.1, ADK15286.1, ADK15385.1, ADK15386.1, ADK15387.1
Mixed, incl. RND efflux pump, membrane fusion protein, and Outer membrane efflux protein: ADK13490.1, ADK13491.1, ADK13588.1, ADK13589.1, ADK13677.1, ADK13829.1, ADK13830.1, ADK14612.1, ADK14613.1, ADK14614.1, ADK14871.1, ADK14872.1, ADK14873.1, ADK15286.1
HlyD family secretion protein, and Outer membrane efflux protein: ADK13490.1, ADK13491.1, ADK13588.1, ADK13589.1, ADK13677.1, ADK13829.1, ADK13830.1, ADK15286.1
MacB-like periplasmic core domain, and RND efflux pump, membrane fusion protein: ADK14612.1, ADK14613.1, ADK14614.1, ADK14871.1, ADK14872.1, ADK14873.1
ABC-2 family transporter protein, and Membrane fusion protein, biotin-lipoyl like domain: ADK14602.1, ADK14603.1, ADK14604.1, ADK14605.1, ADK14606.1
Mixed, incl. RND efflux pump, membrane fusion protein, barrel-sandwich domain, and Drug resistance transporter EmrB-like: ADK13515.1, ADK13516.1, prkA, ADK13518.1, ADK13519.1, ADK13520.1, ADK13521.1
Mixed, incl. Drug resistance transporter EmrB-like, and Transmembrane secretion effector: ADK13550.1, ADK13678.1, ADK13954.1, ADK14494.1, ADK14495.1, ADK15993.1, ADK16133.1, ADK16544.1, ADK16545.1, ADK16618.1
Drug resistance transporter EmrB-like, and Cation efflux system protein CusB, domain 1: ADK13550.1, ADK13678.1, ADK13954.1, ADK15993.1, ADK16133.1
Mixed, incl. Inositol hexakisphosphate, and DNA metabolism protein, putative: ADK13470.1, amaA, ADK13761.1, ADK14477.1, ADK14478.1, ADK15156.1, ADK15157.1, ADK15451.1, ADK16070.1, ADK16071.1, ADK16072.1, ADK16075.1, ADK16076.1, ADK16085.1, ADK16086.1, ADK16087.1, ADK16256.1, ADK16862.1, ADK16867.1, ADK16868.1
Mixed, incl. Inositol hexakisphosphate, and Protein of unknown function DUF1097: ADK13470.1, ADK13761.1, ADK14477.1, ADK14478.1, ADK15451.1, ADK16070.1, ADK16071.1, ADK16072.1, ADK16256.1, ADK16862.1, ADK16867.1, ADK16868.1
Mixed, incl. Acyltransferase family, and UDP-glycosyltransferase activity: ADK13470.1, ADK13761.1, ADK14477.1, ADK14478.1, ADK15451.1
Single-stranded DNA-binding protein, and DNA helicase DnaB, N-terminal/DNA primase DnaG, C-terminal: dnaG, rpoD, ssb1, topA1, ADK17272.1, ssb3
DNA metabolism protein, putative, and RuvA domain 2-like: ADK16075.1, ADK16076.1, ADK16085.1, ADK16086.1, ADK16087.1
